One subsystem of AGORA2 Moraxella catarrhalis BC1, a genome-scale metabolic model of Moraxella catarrhalis BC1, version 2.01: 108 reactions and 113 genes.
Reactions are grouped by the subsystem they have in other AGORA2 strains.

reaction | equation | compartment | EC | gene rule | PMID
Demand for ATP, Cytosolic | ATP + H2O -> ADP + H+ + phosphate | cytoplasm | - | - | -
DNA replication | -> DNA replication | cytoplasm | - | unknown genes and (E9Q_RS03140 or WP_003667381.1) and E9Q_RS06940 and (E9Q_RS03155 or E9Q_RS05915 or WP_003667382.1) and E9Q_RS00705 and unknown gene and (WP_003657116.1 or E9Q_RS06970) and E9Q_RS01540 and E9Q_RS00300 and (WP_003659912.1 or E9Q_RS07670) and E9Q_RS08960 and unknown genes and (E9Q_RS07685 or WP_003659908.1) and unknown gene and E9Q_RS01725 and E9Q_RS08835 and E9Q_RS03150 and (E9Q_RS02405 or WP_003656825.1) and E9Q_RS07855 and unknown gene and E9Q_RS03385 | -
Protein biosynthesis | -> Protein biosynthesis | cytoplasm | - | E9Q_RS05305 and E9Q_RS06555 and E9Q_RS04570 and E9Q_RS06585 and E9Q_RS06635 and E9Q_RS02570 and E9Q_RS02255 and E9Q_RS03490 and E9Q_RS06580 and E9Q_RS06680 and E9Q_RS02525 and E9Q_RS06530 and E9Q_RS06570 and E9Q_RS06560 and E9Q_RS06535 and E9Q_RS02540 and E9Q_RS01345 and E9Q_RS05905 and E9Q_RS06575 and E9Q_RS06475 and E9Q_RS06545 and E9Q_RS06795 and E9Q_RS06605 and E9Q_RS03160 and E9Q_RS06490 and E9Q_RS05375 and E9Q_RS04770 and E9Q_RS06565 and E9Q_RS06485 and E9Q_RS00790 and E9Q_RS03485 and E9Q_RS02135 and E9Q_RS07660 and E9Q_RS01250 and E9Q_RS00795 and E9Q_RS06620 and E9Q_RS03480 and E9Q_RS00940 and E9Q_RS06625 and E9Q_RS05950 and unknown gene and E9Q_RS01685 and E9Q_RS06540 and E9Q_RS09235 and (WP_003667394.1 or E9Q_RS03200) and E9Q_RS00510 and E9Q_RS04565 and E9Q_RS00785 and E9Q_RS05980 and E9Q_RS06510 and E9Q_RS03295 and E9Q_RS07850 and E9Q_RS06495 and E9Q_RS01760 and E9Q_RS02575 and E9Q_RS06595 and E9Q_RS05945 and E9Q_RS06525 and E9Q_RS00935 and E9Q_RS04765 and E9Q_RS03395 and E9Q_RS06455 and E9Q_RS05900 and E9Q_RS00495 and E9Q_RS06590 and E9Q_RS06515 and E9Q_RS04150 and E9Q_RS06735 and E9Q_RS06600 and E9Q_RS06790 and E9Q_RS06505 and unknown gene and E9Q_RS00700 and E9Q_RS02535 and E9Q_RS08825 and E9Q_RS06520 and E9Q_RS06550 | -
RNA transcription | -> RNA transcription | cytoplasm | - | E9Q_RS00775 and E9Q_RS07240 and E9Q_RS00505 and unknown gene and (E9Q_RS05040 or WP_003667736.1) and E9Q_RS00780 and E9Q_RS06480 and WP_003667384.1 and E9Q_RS01310 and E9Q_RS08715 and (E9Q_RS07045 or rnc) and unknown gene and (rpoD or E9Q_RS06315) | -
Boundary reactions, cytoplasm, leaves the system: 4-Hydroxy-benzyl alcohol; 5-deoxyribose; S-Adenosyl-4-methylthio-2-oxobutanoate; Sodium; Biotin; 5-Deoxyadenosine; [ThiS protein].
Boundary reactions, extracellular, both ways: meso-2,6-Diaminoheptanedioate; 2-Hydroxyphenylacetate; 7-Aminoclonazepam; chenodeoxycholate; Acetate; 2-Oxoglutarate; L-alanine; L-alanyl-L-aspartate; L-alanyl-L-glutamine; L-alanyl-L-glutamate; L-alanylglycine; L-alanyl-L-histidine; L-alanyl-L-leucine; L-alanyl-L-threonine; 7-Amino Nitrozepam; L-arginine; Arsenobetaine; calcium(2+); Cadmium; L-cysteinylglycine; Chloramphenicol; Cholate; Chloride; Carbon dioxide; Co2+; Cu2+; Clonazepam; deoxycholic acid; glycochenodeoxycholate; Fe2+; Fe3+; Folate; glycocholate; L-glutamate; Glycine; Glycyl-L-asparagine; Glycyl-L-aspartate; glycine betaine; Gly-Cys; Glycyl-L-glutamine; Glycyl-L-glutamate; Glycylleucine; Glycyl-L-methionine; Glycylphenylalanine; Glycylproline; Glycyl-L-tyrosine; proton; Water; Hg2+; L-histidine; potassium; L-lactate; L-malate; D-Methionine; L-methionine; L-methionyl-L-alanine; L-methionine-R-sulfoxide; L-Methionine Sulfoxide; magnesium; Mn2+; Menaquinone 8; Nitrous oxide; Sodium; Nicotinate; Nitrosochloramphenicol; Ammonium; NMN; Nitric oxide; Nitrite; Nitrate; Nitrazepam, Benzalin, Neozepam; O2; oxalate(2-); Lead; Protoheme; hydrogenphosphate; Pimelate; (R)-Pantothenate; L-proline; Putrescine; Riboflavin; L-serine; sulfate; Spermidine; Succinate; Taurine; taurocholate; taurochenodeoxycholate; Taurodeoxycholic acid; Thiamin; thiosulfate(2-); uracil; Zinc.
Boundary reactions, cytoplasm, both ways: Produced biomass; Peptidoglycan polymer (n-1 subunits); Sulfur; Thiocarboxy-[ThiS protein].

Genes: E9Q_RS03140, WP_003667381.1, E9Q_RS06940, E9Q_RS03155, E9Q_RS05915, WP_003667382.1, E9Q_RS00705, WP_003657116.1, E9Q_RS06970, E9Q_RS01540, E9Q_RS00300, WP_003659912.1, E9Q_RS07670, E9Q_RS08960, E9Q_RS07685, WP_003659908.1, E9Q_RS01725, E9Q_RS08835, E9Q_RS03150, E9Q_RS02405, WP_003656825.1, E9Q_RS07855, E9Q_RS03385, E9Q_RS05305, E9Q_RS06555, E9Q_RS04570, E9Q_RS06585, E9Q_RS06635, E9Q_RS02570, E9Q_RS02255, E9Q_RS03490, E9Q_RS06580, E9Q_RS06680, E9Q_RS02525, E9Q_RS06530, E9Q_RS06570, E9Q_RS06560, E9Q_RS06535, E9Q_RS02540, E9Q_RS01345, E9Q_RS05905, E9Q_RS06575, E9Q_RS06475, E9Q_RS06545, E9Q_RS06795, E9Q_RS06605, E9Q_RS03160, E9Q_RS06490, E9Q_RS05375, E9Q_RS04770, E9Q_RS06565, E9Q_RS06485, E9Q_RS00790, E9Q_RS03485, E9Q_RS02135, E9Q_RS07660, E9Q_RS01250, E9Q_RS00795, E9Q_RS06620, E9Q_RS03480, E9Q_RS00940, E9Q_RS06625, E9Q_RS05950, E9Q_RS01685, E9Q_RS06540, E9Q_RS09235, WP_003667394.1, E9Q_RS03200, E9Q_RS00510, E9Q_RS04565, E9Q_RS00785, E9Q_RS05980, E9Q_RS06510, E9Q_RS03295, E9Q_RS07850, E9Q_RS06495, E9Q_RS01760, E9Q_RS02575, E9Q_RS06595, E9Q_RS05945, E9Q_RS06525, E9Q_RS00935, E9Q_RS04765, E9Q_RS03395, E9Q_RS06455, E9Q_RS05900, E9Q_RS00495, E9Q_RS06590, E9Q_RS06515, E9Q_RS04150, E9Q_RS06735, E9Q_RS06600, E9Q_RS06790, E9Q_RS06505, E9Q_RS00700, E9Q_RS02535, E9Q_RS08825, E9Q_RS06520, E9Q_RS06550, E9Q_RS00775, E9Q_RS07240, E9Q_RS00505, E9Q_RS05040, WP_003667736.1, E9Q_RS00780, E9Q_RS06480, WP_003667384.1, E9Q_RS01310, E9Q_RS08715, E9Q_RS07045, rnc, rpoD, E9Q_RS06315

Subsystem: Exchange/demand reaction